# Rsa1.0_00113.1_g00021.1 targets

Organism: Raphanus sativus
Source: PlantRegMap
Method: promoter motif matches that lie in conserved elements or pass the FunTFBS conservation filter

Targets with a functional binding site (FunTFBS) (56):
Rsa1.0_00178.1_g00003.1, Rsa1.0_03775.1_g00004.1, Rsa1.0_03300.1_g00004.1, Rsa1.0_00565.1_g00008.1, Rsa1.0_01738.1_g00007.1, Rsa1.0_04535.1_g00006.1, Rsa1.0_01785.1_g00002.1, Rsa1.0_00226.1_g00019.1, Rsa1.0_04979.1_g00001.1, Rsa1.0_00111.1_g00002.1, Rsa1.0_00609.1_g00003.1, Rsa1.0_06535.1_g00001.1, Rsa1.0_00877.1_g00004.1, Rsa1.0_00016.1_g00070.1, Rsa1.0_04021.1_g00002.1, Rsa1.0_00101.1_g00049.1, Rsa1.0_00016.1_g00069.1, Rsa1.0_00154.1_g00011.1, Rsa1.0_01413.1_g00006.1, Rsa1.0_00335.1_g00012.1, Rsa1.0_00192.1_g00021.1, Rsa1.0_00392.1_g00009.1, Rsa1.0_00065.1_g00045.1, Rsa1.0_04377.1_g00005.1, Rsa1.0_00111.1_g00001.1,
Rsa1.0_02663.1_g00003.1, Rsa1.0_00068.1_g00009.1, Rsa1.0_03680.1_g00001.1, Rsa1.0_00349.1_g00017.1, Rsa1.0_03068.1_g00002.1, Rsa1.0_03985.1_g00002.1, Rsa1.0_00736.1_g00009.1, Rsa1.0_00101.1_g00048.1, Rsa1.0_04856.1_g00002.1, Rsa1.0_01197.1_g00008.1, Rsa1.0_00300.1_g00017.1, Rsa1.0_01245.1_g00007.1, Rsa1.0_03598.1_g00002.1, Rsa1.0_00578.1_g00005.1, Rsa1.0_00178.1_g00002.1, Rsa1.0_00043.1_g00007.1, Rsa1.0_00157.1_g00027.1, Rsa1.0_00240.1_g00025.1, Rsa1.0_00020.1_g00004.1, Rsa1.0_03660.1_g00001.1, Rsa1.0_00252.1_g00022.1, Rsa1.0_00217.1_g00014.1, Rsa1.0_02967.1_g00004.1, Rsa1.0_01450.1_g00003.1, Rsa1.0_00816.1_g00002.1,
Rsa1.0_00349.1_g00016.1, Rsa1.0_00192.1_g00022.1, Rsa1.0_00050.1_g00013.1, Rsa1.0_01421.1_g00008.1, Rsa1.0_01495.1_g00010.1, Rsa1.0_00297.1_g00014.1

Targets with a motif in a conserved element (371):
Rsa1.0_00001.1_g00004.1, Rsa1.0_00005.1_g00005.1, Rsa1.0_00006.1_g00025.1, Rsa1.0_00006.1_g00042.1, Rsa1.0_00006.1_g00055.1, Rsa1.0_00009.1_g00040.1, Rsa1.0_00009.1_g00044.1, Rsa1.0_00010.1_g00029.1, Rsa1.0_00010.1_g00030.1, Rsa1.0_00015.1_g00084.1, Rsa1.0_00017.1_g00029.1, Rsa1.0_00017.1_g00089.1, Rsa1.0_00018.1_g00017.1, Rsa1.0_00019.1_g00032.1, Rsa1.0_00026.1_g00052.1, Rsa1.0_00030.1_g00016.1, Rsa1.0_00033.1_g00046.1, Rsa1.0_00037.1_g00034.1, Rsa1.0_00038.1_g00038.1, Rsa1.0_00041.1_g00018.1, Rsa1.0_00042.1_g00006.1, Rsa1.0_00042.1_g00008.1, Rsa1.0_00043.1_g00033.1, Rsa1.0_00043.1_g00034.1, Rsa1.0_00044.1_g00005.1,
Rsa1.0_00044.1_g00013.1, Rsa1.0_00044.1_g00050.1, Rsa1.0_00044.1_g00059.1, Rsa1.0_00045.1_g00066.1, Rsa1.0_00047.1_g00017.1, Rsa1.0_00051.1_g00022.1, Rsa1.0_00054.1_g00014.1, Rsa1.0_00055.1_g00056.1, Rsa1.0_00059.1_g00008.1, Rsa1.0_00060.1_g00015.1, Rsa1.0_00061.1_g00021.1, Rsa1.0_00062.1_g00030.1, Rsa1.0_00064.1_g00012.1, Rsa1.0_00064.1_g00030.1, Rsa1.0_00064.1_g00033.1, Rsa1.0_00064.1_g00037.1, Rsa1.0_00065.1_g00026.1, Rsa1.0_00065.1_g00027.1, Rsa1.0_00065.1_g00043.1, Rsa1.0_00067.1_g00020.1, Rsa1.0_00067.1_g00026.1, Rsa1.0_00067.1_g00035.1, Rsa1.0_00067.1_g00053.1, Rsa1.0_00067.1_g00074.1, Rsa1.0_00071.1_g00033.1,
Rsa1.0_00074.1_g00020.1, Rsa1.0_00075.1_g00009.1, Rsa1.0_00082.1_g00001.1, Rsa1.0_00082.1_g00018.1, Rsa1.0_00082.1_g00038.1, Rsa1.0_00082.1_g00039.1, Rsa1.0_00085.1_g00007.1, Rsa1.0_00087.1_g00091.1, Rsa1.0_00087.1_g00118.1, Rsa1.0_00088.1_g00005.1, Rsa1.0_00088.1_g00024.1, Rsa1.0_00088.1_g00028.1, Rsa1.0_00088.1_g00035.1, Rsa1.0_00089.1_g00014.1, Rsa1.0_00092.1_g00028.1, Rsa1.0_00093.1_g00039.1, Rsa1.0_00100.1_g00018.1, Rsa1.0_00107.1_g00045.1, Rsa1.0_00113.1_g00017.1, Rsa1.0_00116.1_g00002.1, Rsa1.0_00116.1_g00035.1, Rsa1.0_00117.1_g00008.1, Rsa1.0_00118.1_g00013.1, Rsa1.0_00123.1_g00033.1, Rsa1.0_00124.1_g00029.1,
Rsa1.0_00131.1_g00037.1, Rsa1.0_00131.1_g00054.1, Rsa1.0_00144.1_g00016.1, Rsa1.0_00145.1_g00022.1, Rsa1.0_00145.1_g00029.1, Rsa1.0_00152.1_g00032.1, Rsa1.0_00168.1_g00004.1, Rsa1.0_00168.1_g00005.1, Rsa1.0_00168.1_g00009.1, Rsa1.0_00171.1_g00020.1, Rsa1.0_00179.1_g00001.1, Rsa1.0_00179.1_g00030.1, Rsa1.0_00180.1_g00005.1, Rsa1.0_00182.1_g00008.1, Rsa1.0_00185.1_g00008.1, Rsa1.0_00192.1_g00035.1, Rsa1.0_00195.1_g00031.1, Rsa1.0_00211.1_g00027.1, Rsa1.0_00211.1_g00028.1, Rsa1.0_00213.1_g00007.1, Rsa1.0_00215.1_g00008.1, Rsa1.0_00229.1_g00012.1, Rsa1.0_00237.1_g00033.1, Rsa1.0_00251.1_g00012.1, Rsa1.0_00251.1_g00034.1,
Rsa1.0_00270.1_g00001.1, Rsa1.0_00273.1_g00025.1, Rsa1.0_00278.1_g00027.1, Rsa1.0_00281.1_g00011.1, Rsa1.0_00301.1_g00037.1, Rsa1.0_00302.1_g00018.1, Rsa1.0_00302.1_g00022.1, Rsa1.0_00308.1_g00006.1, Rsa1.0_00310.1_g00013.1, Rsa1.0_00315.1_g00012.1, Rsa1.0_00327.1_g00006.1, Rsa1.0_00333.1_g00009.1, Rsa1.0_00336.1_g00029.1, Rsa1.0_00341.1_g00034.1, Rsa1.0_00354.1_g00018.1, Rsa1.0_00357.1_g00011.1, Rsa1.0_00360.1_g00009.1, Rsa1.0_00361.1_g00016.1, Rsa1.0_00375.1_g00009.1, Rsa1.0_00380.1_g00022.1, Rsa1.0_00383.1_g00015.1, Rsa1.0_00384.1_g00004.1, Rsa1.0_00387.1_g00020.1, Rsa1.0_00417.1_g00037.1, Rsa1.0_00430.1_g00004.1,
Rsa1.0_00437.1_g00012.1, Rsa1.0_00442.1_g00002.1, Rsa1.0_00449.1_g00007.1, Rsa1.0_00453.1_g00009.1, Rsa1.0_00453.1_g00010.1, Rsa1.0_00457.1_g00005.1, Rsa1.0_00457.1_g00006.1, Rsa1.0_00457.1_g00036.1, Rsa1.0_00457.1_g00037.1, Rsa1.0_00462.1_g00001.1, Rsa1.0_00467.1_g00010.1, Rsa1.0_00476.1_g00002.1, Rsa1.0_00477.1_g00005.1, Rsa1.0_00486.1_g00012.1, Rsa1.0_00497.1_g00002.1, Rsa1.0_00514.1_g00011.1, Rsa1.0_00521.1_g00004.1, Rsa1.0_00531.1_g00005.1, Rsa1.0_00546.1_g00019.1, Rsa1.0_00550.1_g00011.1, Rsa1.0_00551.1_g00011.1, Rsa1.0_00551.1_g00012.1, Rsa1.0_00555.1_g00001.1, Rsa1.0_00556.1_g00003.1, Rsa1.0_00556.1_g00039.1,
Rsa1.0_00558.1_g00003.1, Rsa1.0_00601.1_g00016.1, Rsa1.0_00612.1_g00002.1, Rsa1.0_00612.1_g00014.1, Rsa1.0_00612.1_g00015.1, Rsa1.0_00627.1_g00009.1, Rsa1.0_00632.1_g00006.1, Rsa1.0_00632.1_g00007.1, Rsa1.0_00661.1_g00006.1, Rsa1.0_00661.1_g00007.1, Rsa1.0_00671.1_g00013.1, Rsa1.0_00671.1_g00016.1, Rsa1.0_00672.1_g00006.1, Rsa1.0_00678.1_g00018.1, Rsa1.0_00708.1_g00002.1, Rsa1.0_00712.1_g00011.1, Rsa1.0_00724.1_g00001.1, Rsa1.0_00734.1_g00004.1, Rsa1.0_00736.1_g00006.1, Rsa1.0_00743.1_g00010.1, Rsa1.0_00761.1_g00001.1, Rsa1.0_00762.1_g00010.1, Rsa1.0_00772.1_g00003.1, Rsa1.0_00786.1_g00005.1, Rsa1.0_00813.1_g00017.1,
Rsa1.0_00853.1_g00009.1, Rsa1.0_00876.1_g00008.1, Rsa1.0_00882.1_g00004.1, Rsa1.0_00893.1_g00001.1, Rsa1.0_00897.1_g00012.1, Rsa1.0_00902.1_g00002.1, Rsa1.0_00909.1_g00009.1, Rsa1.0_00911.1_g00012.1, Rsa1.0_00946.1_g00007.1, Rsa1.0_00950.1_g00011.1, Rsa1.0_00954.1_g00016.1, Rsa1.0_00957.1_g00003.1, Rsa1.0_00960.1_g00011.1, Rsa1.0_00962.1_g00003.1, Rsa1.0_00969.1_g00001.1, Rsa1.0_00989.1_g00002.1, Rsa1.0_00989.1_g00003.1, Rsa1.0_00996.1_g00002.1, Rsa1.0_00996.1_g00003.1, Rsa1.0_00998.1_g00004.1, Rsa1.0_00999.1_g00002.1, Rsa1.0_01019.1_g00001.1, Rsa1.0_01039.1_g00001.1, Rsa1.0_01042.1_g00011.1, Rsa1.0_01045.1_g00007.1,
Rsa1.0_01045.1_g00009.1, Rsa1.0_01053.1_g00004.1, Rsa1.0_01059.1_g00002.1, Rsa1.0_01077.1_g00010.1, Rsa1.0_01118.1_g00001.1, Rsa1.0_01146.1_g00007.1, Rsa1.0_01153.1_g00004.1, Rsa1.0_01159.1_g00005.1, Rsa1.0_01191.1_g00004.1, Rsa1.0_01206.1_g00002.1, Rsa1.0_01214.1_g00009.1, Rsa1.0_01214.1_g00010.1, Rsa1.0_01221.1_g00003.1, Rsa1.0_01232.1_g00005.1, Rsa1.0_01245.1_g00004.1, Rsa1.0_01261.1_g00002.1, Rsa1.0_01306.1_g00005.1, Rsa1.0_01312.1_g00004.1, Rsa1.0_01326.1_g00009.1, Rsa1.0_01335.1_g00001.1, Rsa1.0_01339.1_g00003.1, Rsa1.0_01339.1_g00008.1, Rsa1.0_01356.1_g00001.1, Rsa1.0_01393.1_g00006.1, Rsa1.0_01420.1_g00003.1,
Rsa1.0_01469.1_g00002.1, Rsa1.0_01476.1_g00011.1, Rsa1.0_01476.1_g00018.1, Rsa1.0_01489.1_g00003.1, Rsa1.0_01492.1_g00007.1, Rsa1.0_01502.1_g00008.1, Rsa1.0_01508.1_g00005.1, Rsa1.0_01508.1_g00006.1, Rsa1.0_01519.1_g00008.1, Rsa1.0_01534.1_g00007.1, Rsa1.0_01534.1_g00008.1, Rsa1.0_01544.1_g00001.1, Rsa1.0_01624.1_g00008.1, Rsa1.0_01667.1_g00002.1, Rsa1.0_01683.1_g00005.1, Rsa1.0_01685.1_g00008.1, Rsa1.0_01689.1_g00004.1, Rsa1.0_01696.1_g00013.1, Rsa1.0_01720.1_g00005.1, Rsa1.0_01743.1_g00010.1, Rsa1.0_01767.1_g00007.1, Rsa1.0_01876.1_g00003.1, Rsa1.0_01883.1_g00004.1, Rsa1.0_01894.1_g00002.1, Rsa1.0_01916.1_g00008.1,
Rsa1.0_01942.1_g00004.1, Rsa1.0_01943.1_g00004.1, Rsa1.0_01960.1_g00007.1, Rsa1.0_01965.1_g00005.1, Rsa1.0_01980.1_g00004.1, Rsa1.0_01981.1_g00006.1, Rsa1.0_01983.1_g00006.1, Rsa1.0_02013.1_g00003.1, Rsa1.0_02016.1_g00001.1, Rsa1.0_02033.1_g00005.1, Rsa1.0_02087.1_g00005.1, Rsa1.0_02089.1_g00001.1, Rsa1.0_02089.1_g00002.1, Rsa1.0_02126.1_g00001.1, Rsa1.0_02196.1_g00008.1, Rsa1.0_02219.1_g00001.1, Rsa1.0_02223.1_g00003.1, Rsa1.0_02229.1_g00006.1, Rsa1.0_02239.1_g00004.1, Rsa1.0_02257.1_g00001.1, Rsa1.0_02265.1_g00003.1, Rsa1.0_02297.1_g00005.1, Rsa1.0_02326.1_g00003.1, Rsa1.0_02356.1_g00002.1, Rsa1.0_02363.1_g00004.1,
Rsa1.0_02379.1_g00005.1, Rsa1.0_02404.1_g00004.1, Rsa1.0_02459.1_g00003.1, Rsa1.0_02493.1_g00001.1, Rsa1.0_02493.1_g00002.1, Rsa1.0_02528.1_g00001.1, Rsa1.0_02538.1_g00001.1, Rsa1.0_02540.1_g00003.1, Rsa1.0_02573.1_g00009.1, Rsa1.0_02580.1_g00002.1, Rsa1.0_02602.1_g00004.1, Rsa1.0_02605.1_g00002.1, Rsa1.0_02608.1_g00006.1, Rsa1.0_02628.1_g00006.1, Rsa1.0_02640.1_g00005.1, Rsa1.0_02668.1_g00002.1, Rsa1.0_02676.1_g00002.1, Rsa1.0_02678.1_g00001.1, Rsa1.0_02681.1_g00004.1, Rsa1.0_02681.1_g00005.1, Rsa1.0_02727.1_g00001.1, Rsa1.0_02727.1_g00002.1, Rsa1.0_02785.1_g00003.1, Rsa1.0_02798.1_g00005.1, Rsa1.0_02812.1_g00004.1,
Rsa1.0_02855.1_g00005.1, Rsa1.0_02870.1_g00007.1, Rsa1.0_02930.1_g00006.1, Rsa1.0_02976.1_g00006.1, Rsa1.0_02987.1_g00001.1, Rsa1.0_02991.1_g00007.1, Rsa1.0_03026.1_g00001.1, Rsa1.0_03096.1_g00002.1, Rsa1.0_03100.1_g00002.1, Rsa1.0_03233.1_g00004.1, Rsa1.0_03284.1_g00002.1, Rsa1.0_03362.1_g00002.1, Rsa1.0_03364.1_g00004.1, Rsa1.0_03365.1_g00003.1, Rsa1.0_03409.1_g00001.1, Rsa1.0_03452.1_g00003.1, Rsa1.0_03487.1_g00004.1, Rsa1.0_03487.1_g00005.1, Rsa1.0_03494.1_g00004.1, Rsa1.0_03528.1_g00005.1, Rsa1.0_03592.1_g00005.1, Rsa1.0_03618.1_g00003.1, Rsa1.0_03618.1_g00004.1, Rsa1.0_03662.1_g00001.1, Rsa1.0_03794.1_g00004.1,
Rsa1.0_03849.1_g00003.1, Rsa1.0_03912.1_g00004.1, Rsa1.0_03969.1_g00003.1, Rsa1.0_03992.1_g00004.1, Rsa1.0_03995.1_g00001.1, Rsa1.0_04028.1_g00001.1, Rsa1.0_04048.1_g00002.1, Rsa1.0_04288.1_g00004.1, Rsa1.0_04315.1_g00006.1, Rsa1.0_04387.1_g00003.1, Rsa1.0_04392.1_g00004.1, Rsa1.0_04574.1_g00002.1, Rsa1.0_04623.1_g00002.1, Rsa1.0_04649.1_g00001.1, Rsa1.0_04862.1_g00001.1, Rsa1.0_04896.1_g00004.1, Rsa1.0_05015.1_g00003.1, Rsa1.0_05015.1_g00004.1, Rsa1.0_05109.1_g00001.1, Rsa1.0_05112.1_g00002.1, Rsa1.0_05139.1_g00003.1, Rsa1.0_05177.1_g00004.1, Rsa1.0_05179.1_g00001.1, Rsa1.0_05262.1_g00003.1, Rsa1.0_05428.1_g00001.1,
Rsa1.0_05428.1_g00002.1, Rsa1.0_05464.1_g00001.1, Rsa1.0_05488.1_g00002.1, Rsa1.0_05545.1_g00002.1, Rsa1.0_05583.1_g00002.1, Rsa1.0_05611.1_g00003.1, Rsa1.0_05677.1_g00002.1, Rsa1.0_05726.1_g00001.1, Rsa1.0_05745.1_g00001.1, Rsa1.0_05815.1_g00001.1, Rsa1.0_05815.1_g00002.1, Rsa1.0_05863.1_g00002.1, Rsa1.0_05874.1_g00002.1, Rsa1.0_06113.1_g00002.1, Rsa1.0_06140.1_g00001.1, Rsa1.0_06154.1_g00003.1, Rsa1.0_06228.1_g00001.1, Rsa1.0_06344.1_g00003.1, Rsa1.0_06344.1_g00004.1, Rsa1.0_06545.1_g00003.1, Rsa1.0_06597.1_g00002.1
